Organism: Ceratophyllum demersum
Source: MapMan bin assignment (PLAZA 5.0)

Genes assigned to this bin (1):
- CDE09G0982

MapMan bin: Cell cycle organisation > mitosis and meiosis > metaphase to anaphase transition > Anaphase-Promoting Complex/Cyclosome (APC/C)-dependent ubiquitination > E2 ubiquitin-conjugating protein
Identifier: 13.3.3.1.2
Parent bin: Cell cycle organisation > mitosis and meiosis > metaphase to anaphase transition > Anaphase-Promoting Complex/Cyclosome (APC/C)-dependent ubiquitination
